Glycerol degradation via glycerol kinase pathway in Brucella oryzae

Class: Polyol metabolism. Proteins placed by automatic annotation (unreviewed entries).

Sub-pathway: sn-glycerol 3-phosphate from glycerol
Step 1 of 1: glycerol kinase (EC 2.7.1.30). Genes: glpK (C3731_15450, A0A2S7IX86)
  glycerol + ATP = sn-glycerol 3-phosphate + ADP + H(+) [RHEA:21644]
